A KEGG organism pathway
Organism: Vibrio mediterranei (Prokaryotes > Bacteria > other Gammaproteobacteria > Vibrio)
Projected from a reference pathway through KEGG orthologs, so not all of it need apply to this organism.

## Genes
* BSZ05_08785: beta-hexosaminidase [K12373; EC 3.2.1.52]
* BSZ05_20330: beta-N-acetylhexosaminidase [K12373; EC 3.2.1.52]
* BSZ05_13750: beta-mannosidase [K01192; EC 3.2.1.25]
* BSZ05_21745: beta-mannosidase [K01192; EC 3.2.1.25]
* BSZ05_12345: asparaginase [K01444; EC 3.5.1.26]

The pathway described above: Lysosome - Vibrio mediterranei
KEGG pathway vsh04142
Class: Cellular Processes > Transport and catabolism

Lysosomes are membrane-delimited organelles in animal cells serving as the cell's main digestive compartment to which all sorts of macromolecules are delivered for degradation. They contain more than 40 hydrolases in an acidic environment (pH of about 5). After synthesis in the ER, lysosomal enzymes are decorated with mannose-6-phosphate residues, which are recognized by mannose-6-phosphate receptors in the trans-Golgi network. They are packaged into clathrin-coated vesicles and are transported to late endosomes. Substances for digestion are acquired by the lysosomes via a series of processes including endocytosis, phagocytosis, and autophagy.
